Purine metabolism in Streptococcus gwangjuensis
Subsystem of 1433513.3 (emmamglass/ProbioticsAndWomensHealth), a genome-scale metabolic model of Streptococcus gwangjuensis. It holds 65 reactions and 64 genes.
The model file names no subsystems; reactions are grouped by the subsystem or pathway that their identifiers have in BiGG, VMH, KEGG or MetaCyc, so a group may be only a fragment of its pathway.
Identifiers like bvl:BF3285c1_0489 are KEGG genes, often of other species, which seem to stand in for this genome's matching genes.

1. Sulfate Adenylyltransferase (rxn33490_c), EC 2.7.7.4
   PPi + APS -> ATP + Sulfate  (cytosol)
   Genes: bvl:BF3285c1_0489 or fer:FNB15_04195 or cfm:BJL90_12025 or rpd:RPD_1153 or rpe:RPE_1761 or bob:GN304_01215 or gur:Gura_3828

2. Adenylylsulfate Kinase (rxn27688_c), EC 2.7.1.25
   ATP + APS <-> 3-phosphoadenylylsulfate + ADP + H+  (cytosol)
   Genes: bvl:BF3285c1_0489 or fer:FNB15_04195 or cfm:BJL90_12025 or rpd:RPD_1153 or rpe:RPE_1761 or bob:GN304_01215 or gur:Gura_3828

3. Glutamine Ribosylpyrophosphate 5-Phosphate Amidotransferase (rxn28100_c), EC 2.4.2.14
   PRPP + H2O + L-Glutamine -> 5-Phosphoribosylamine + PPi + L-Glutamate + H+  (cytosol)
   Genes: sgw:D7D53_08825

4. Phosphoribosylglycinamide Synthetase (rxn27916_c), EC 6.3.4.13
   ATP + Glycine + 5-Phosphoribosylamine -> GAR + ADP + Phosphate + H+  (cytosol)
   Genes: sgw:D7D53_08800

5. Phosphoribosylglycinamide Formyltransferase (rxn32750_c), EC 2.1.2.2
   10-Formyltetrahydrofolate + GAR <-> H+ + Tetrahydrofolate + N-Formyl-GAR  (cytosol)
   Genes: sgw:D7D53_08815

6. 10-Formyltetrahydrofolate:5'-phosphoribosyl-5-amino-4- (rxn27692_c), EC 2.1.2.3
   10-Formyltetrahydrofolate + AICAR <-> FAICAR + Tetrahydrofolate  (cytosol)
   Genes: sgw:D7D53_08805

7. IMP 1,2-hydrolase (decyclizing) (rxn30710_c), EC 2.1.2.3, 3.5.4.10
   FAICAR -> H2O + IMP  (cytosol)
   Genes: sgw:D7D53_08805

8. IMP dehydrogenase (rxn27944_c), EC 1.1.1.205
   H2O + NAD + IMP <-> NADH + H+ + XMP  (cytosol)
   Genes: stab:STABA_v1c09680 or sgw:D7D53_09150

9. Gmp Synthetase (rxn27919_c), EC 6.3.4.1, 6.3.5.2
   ATP + NH3 + XMP -> PPi + AMP + 3 H+ + GMP  (cytosol)
   Genes: sgw:D7D53_04895

10. Guanylate Kinase (rxn32176_c), EC 2.7.4.8
   ATP + H+ + GMP <-> GDP + ADP  (cytosol)
   Genes: smb:smi_1628

11. Inosine-5'-Phosphate:Nadp+ Oxidoreductase (Aminating) (rxn00837_c), EC 1.6.6.8, 1.7.1.7
   NADPH + 2 H+ + GMP -> NADP + NH3 + IMP  (cytosol)
   Genes: sgw:D7D53_03650

12. ADENYLOSUCCINATE-SYNTHASE-RXN (rxn27686_c), EC 6.3.4.4
   GTP + L-Aspartate + IMP -> Phosphate + GDP + 2 H+ + Adenylosuccinate  (cytosol)
   Genes: sjj:SPJ_0028

13. 6-N-(1,2-dicarboxyethyl)AMP AMP-lyase (rxn27708_c), EC 4.3.2.2
   Adenylosuccinate <-> AMP + Fumarate  (cytosol)
   Genes: sgw:D7D53_08770

14. 6-N-(1,2-Dicarboxyethyl)Amp Amp-Lyase (rxn35698_c), EC 4.3.2.2
   SAICAR <-> Fumarate + AICAR  (cytosol)
   Genes: sgw:D7D53_08770

15. GMP synthase (rxn38134_c), EC 6.3.5.2
   H2O + ATP + L-Glutamine + XMP -> PPi + AMP + L-Glutamate + 3 H+ + GMP  (cytosol)
   Genes: sgw:D7D53_04895

16. Phosphoribosylformylglycinamidine Synthase (rxn32174_c), EC 6.3.5.3
   H2O + ATP + L-Glutamine + N-Formyl-GAR -> ADP + Phosphate + L-Glutamate + H+ + 5'-Phosphoribosylformylglycinamidine  (cytosol)
   Genes: sgw:D7D53_08830

17. Phosphoribosylformylglycinamidine Cyclo-Ligase (rxn32851_c), EC 6.3.3.1
   5'-Phosphoribosylformylglycinamidine + ATP <-> AIR + ADP + Phosphate + H+  (cytosol)
   Genes: sgw:D7D53_08820 or clt:CM240_2724

18. 5-Amino-1-(5-Phospho-D-Ribosyl)Imidazole:Carbon-Dioxide Ligase (Adp-Forming) (rxn05114_c), EC 6.3.4.18
   ATP + H2CO3 + AIR -> 5-phosphoribosyl-5-carboxyaminoimidazole + ADP + Phosphate + 2 H+  (cytosol)
   Genes: bcoh:BC6307_00115 or sgw:D7D53_08790

19. Hypoxanthine Phosphoribosyltransferase (rxn32969_c), EC 2.4.2.8
   HYXN + PRPP -> IMP + PPi + H+  (cytosol)
   Genes: sgw:D7D53_09025

20. Diphosphate 5-Phospho-Alpha-D-Ribosyltransferase (rxn32386_c), EC 2.4.2.22, 2.4.2.7, 2.4.2.8
   Guanine + PRPP -> PPi + H+ + GMP  (cytosol)
   Genes: sgw:D7D53_09025 or pchi:PC41400_10305 or sgw:D7D53_06580 or smb:smi_1567 or syf:Synpcc7942_2454

21. Xmp:Pyrophosphate Phosphoribosyltransferase (rxn33365_c), EC 2.4.2.22, 2.4.2.8
   XAN + PRPP -> XMP + PPi + H+  (cytosol)
   Genes: sgw:D7D53_09025 or pchi:PC41400_10305 or sgw:D7D53_06580

22. Atp:Damp Phosphotransferase (rxn32473_c), EC 2.7.4.11, 2.7.4.3
   dAMP + ATP + H+ <-> dADP + ADP  (cytosol)
   Genes: spn:SP_0231

23. 2'-Deoxyadenosine 5'-diphosphate:oxidized-thioredoxin (rxn30428_c), EC 1.17.4.1
   ADP + trdrd <-> H2O + dADP + trdox  (cytosol)
   Genes: cmu:TC_0214 or sgw:D7D53_04665 or jpo:G7058_09485 or abi:Aboo_1160 or sgw:D7D53_04670

24. dATP:pyruvate 2-O-phosphotransferase (rxn35439_c), EC 2.7.1.40
   Phosphoenolpyruvate + H+ + dADP <-> dATP + Pyruvate  (cytosol)
   Genes: sgw:D7D53_03505

25. GTP:pyruvate 2-O-phosphotransferase (rxn35442_c), EC 2.7.1.40
   GDP + Phosphoenolpyruvate + H+ <-> Pyruvate + GTP  (cytosol)
   Genes: sgw:D7D53_03505

26. dATP:pyruvate O2-phosphotransferase (rxn35430_c), EC 2.7.1.40
   Phosphoenolpyruvate + H+ + dGDP <-> Pyruvate + dGTP  (cytosol)
   Genes: sgw:D7D53_03505

27. 2'-Deoxyguanosine 5'-triphosphate diphosphohydrolase (rxn32974_c), EC 3.6.1.-, 3.6.1.19
   dGTP + H2O -> PPi + 2 H+ + dGMP  (cytosol)
   Genes: ntr:B0W44_04475 or sgw:D7D53_07255

28. Dgmp Phosphotransferase (rxn32939_c), EC 2.7.4.12, 2.7.4.8
   dGMP + ATP + H+ <-> dGDP + ADP  (cytosol)
   Genes: smb:smi_1628

29. 2'-Deoxyguanosine 5'-diphosphate:oxidized-thioredoxin (rxn30429_c), EC 1.17.4.1
   GDP + trdrd <-> H2O + dGDP + trdox  (cytosol)
   Genes: cmu:TC_0214 or sgw:D7D53_04665 or jpo:G7058_09485 or abi:Aboo_1160 or sgw:D7D53_04670

30. Dgdp Phosphotransferase (rxn33383_c), EC 2.7.4.6
   ATP + dGDP <-> ADP + dGTP  (cytosol)
   Genes: sgw:D7D53_00185

31. Dadp Phosphotransferase (rxn31847_c), EC 2.7.4.6
   ATP + dADP <-> ADP + dATP  (cytosol)
   Genes: sgw:D7D53_00185

32. Adenylokinase (rxn27685_c), EC 2.7.4.3
   ATP + AMP + H+ <-> 2 ADP  (cytosol)
   Genes: spn:SP_0231

33. 3.6.4.9-RXN (rxn38233_c), EC 3.6.1.15, 3.6.1.3, 3.6.1.5
   H2O + ATP -> ADP + Phosphate + H+  (cytosol)
   Genes: saf:SULAZ_1426 or tbi:Tbis_2120 or pmuc:ING2E5A_0623 or sgw:D7D53_01915

34. Phosphoribosylaminoimidazole-Succinocarboxamide Synthetase (rxn37546_c), EC 6.3.2.6
   L-Aspartate + 5'-Phosphoribosyl-4-carboxy-5-aminoimidazole + ATP -> SAICAR + ADP + Phosphate + 2 H+  (cytosol)
   Genes: std:SPPN_00760 or sgw:D7D53_08840

35. 5-carboxyamino-1-(5-phospho-D-ribosyl)imidazole carboxymutase (rxn05115_c), EC 5.4.99.18
   5'-Phosphoribosyl-4-carboxy-5-aminoimidazole -> 5-phosphoribosyl-5-carboxyaminoimidazole + H+  (cytosol)
   Genes: sgw:D7D53_08795

36. Adenylate Cyclase, Nucleus (rxn35429_c), EC 4.6.1.1
   ATP -> cAMP + PPi + H+  (cytosol)
   Genes: lbo:LBWT_16550 or aba:Acid345_2395 or lfs:HFV01_24045 or bof:FQV39_14950 or arp:NIES39_E02730 or niy:FQ775_12095 or ter:Tery_3412

37. Guanylate Cyclase, Nucleus (rxn35443_c), EC 4.6.1.1, 4.6.1.2
   GTP -> cGMP + PPi + H+  (cytosol)
   Genes: lbo:LBWT_16550 or aba:Acid345_2395 or lfs:HFV01_24045 or bof:FQV39_14950 or arp:NIES39_E02730 or niy:FQ775_12095 or ter:Tery_3412

38. Adp-Ribose Pyrophosphatase (rxn28560_c), EC 3.6.1.-, 3.6.1.13, 3.6.1.21
   ADPribose + H2O -> AMP + 2 H+ + ribose-5-phosphate  (cytosol)
   Genes: sgw:D7D53_03010

39. APS:ATP adenylyltransferase (rxn35431_c), EC 2.7.7.53
   ATP + APS -> AppppA + Sulfate + H+  (cytosol)
   Genes: ave:Arcve_1131 or nac:AQV86_01485

40. Bis(5'-Nucleosyl)-Tetraphosphatase (Symmetrical) (rxn35438_c), EC 3.6.1.41
   H2O + AppppA <-> 2 ADP  (cytosol)
   Genes: pnu:Pnuc_0240

41. P1,P4-Bis(5'-Adenosyl)-Tetraphosphate Adenylohydrolase (rxn00133_c), EC 3.6.1.17, 3.6.1.61
   H2O + AppppA <-> ATP + AMP + H+  (cytosol)
   Genes: ttn:TTX_1445

42. ADP:ATP adenylyltransferase (rxn35428_c), EC 2.7.7.53
   ATP + ADP -> Phosphate + H+ + AppppA  (cytosol)
   Genes: ave:Arcve_1131 or nac:AQV86_01485

43. GTP diphosphohydrolase (diphosphate-forming) (rxn33568_c), EC 3.6.1.19, 3.6.1.8
   H2O + GTP -> PPi + 2 H+ + GMP  (cytosol)
   Genes: ntr:B0W44_04475 or sgw:D7D53_07255

44. 1-(5'-Phosphoribosyl)-5-Amino-4-Imidazolecarboxamide:Pyrophosphate Phosphoribosyltransferase (rxn03039_c), EC 2.4.2.7
   5-Amino-4-imidazolecarboxyamide + PRPP -> AICAR + PPi + H+  (cytosol)
   Genes: smb:smi_1567 or syf:Synpcc7942_2454

45. ATP:IDP phosphotransferase (rxn33573_c), EC 2.7.4.6
   ATP + IDP <-> ADP + ITP  (cytosol)
   Genes: sgw:D7D53_00185

46. Inosine 5'-triphosphate pyrophosphohydrolase (rxn32148_c), EC 3.6.1.-, 3.6.1.19, 3.6.1.8
   H2O + ITP -> PPi + 2 H+ + IMP  (cytosol)
   Genes: ntr:B0W44_04475 or sgw:D7D53_07255

47. ATP:ADP phosphatransferase (rxn14393_c)
   ->
   Genes: sgw:D7D53_00185 Closed in the default model.

48. Gdp Phosphotransferase (rxn33024_c), EC 2.7.4.6
   ATP + GDP <-> ADP + GTP  (cytosol)
   Genes: sgw:D7D53_00185

49. Atp:Didp Phosphotransferase (rxn02517_c), EC 2.7.4.6
   dIDP + ATP <-> dITP + ADP  (cytosol)
   Genes: sgw:D7D53_00185

50. 2'-Deoxyinosine-5'-triphosphate pyrophosphohydrolase (rxn02518_c), EC 3.6.1.-, 3.6.1.19
   dITP + H2O -> dIMP + PPi + 2 H+  (cytosol)
   Genes: ntr:B0W44_04475 or sgw:D7D53_07255

51. Gtp Diphosphokinase (rxn33193_c), EC 2.7.6.5
   ATP + GTP <-> Guanosine 5'-triphosphate,3'-diphosphate + AMP + 2 H+  (cytosol)
   Genes: sgw:D7D53_03855 or sgw:D7D53_01210

52. Guanosine-5'-Triphosphate,3'-Diphosphate Pyrophosphatase (rxn33412_c), EC 3.6.1.11, 3.6.1.40
   H2O + Guanosine 5'-triphosphate,3'-diphosphate -> Phosphate + H+ + Guanosine 3',5'-bis(diphosphate)  (cytosol)
   Genes: tav:G4V39_10830

53. Guanosine-3',5'-bis(diphosphate) 3'-pyrophosphohydrolase (rxn33062_c), EC 3.1.7.2
   Guanosine 3',5'-bis(diphosphate) + H2O -> PPi + GDP  (cytosol)
   Genes: ral:Rumal_2551 or sgw:D7D53_01210

54. Deoxyguanosine:orthophosphate ribosyltransferase (rxn01446_c), EC 2.4.2.1, 2.4.2.4
   Guanine + deoxyribose-1-phosphate -> Deoxyguanosine + Phosphate  (cytosol)
   Genes: sgw:D7D53_03290 or sor:SOR_1184

55. Purine Nucleoside Phosphorylase (rxn30188_c), EC 2.4.2.1
   Adenosine + Phosphate <-> Adenine + Ribose 1-phosphate  (cytosol)
   Genes: sgw:D7D53_03290 or sor:SOR_1184

56. ADENPRIBOSYLTRAN-RXN (rxn38024_c), EC 2.4.2.7, 2.4.2.8
   Adenine + PRPP -> AMP + PPi + H+  (cytosol)
   Genes: sgw:D7D53_09025 or smb:smi_1567 or syf:Synpcc7942_2454

57. Deoxyadenosine:orthophosphate ribosyltransferase (rxn01859_c), EC 2.4.2.1
   Adenine + deoxyribose-1-phosphate -> Deoxyadenosine + Phosphate  (cytosol)
   Genes: sgw:D7D53_03290 or sor:SOR_1184

58. Inosine:Phosphate Alpha-D-Ribosyltransferase (rxn01358_c), EC 2.4.2.1, 2.4.2.15
   HYXN + Ribose 1-phosphate -> Inosine + Phosphate  (cytosol)
   Genes: sgw:D7D53_03290 or sor:SOR_1184

59. Xanthosine:Orthophosphate Ribosyltransferase (rxn33382_c), EC 2.4.2.-, 2.4.2.1
   XAN + Ribose 1-phosphate -> Xanthosine + Phosphate  (cytosol)
   Genes: sgw:D7D53_03290 or sor:SOR_1184

60. Purine Nucleoside Phosphorylase (rxn30189_c), EC 2.4.2.1, 2.4.2.15
   Guanine + Ribose 1-phosphate -> Guanosine + Phosphate  (cytosol)
   Genes: sgw:D7D53_03290 or sor:SOR_1184

61. Deoxyinosine:orthophosphate ribosyltransferase (rxn01985_c), EC 2.4.2.1, 2.4.2.4
   HYXN + deoxyribose-1-phosphate -> Deoxyinosine + Phosphate  (cytosol)
   Genes: sgw:D7D53_03290 or sor:SOR_1184

62. P1,P4-Bis(5'-nucleosyl)-tetraphosphate nucleotidohydrolase (rxn02020_c), EC 3.6.1.17
   XppppX + H2O -> H+ + XMP + XTP  (cytosol)
   Genes: ttn:TTX_1445

63. XTP pyrophosphohydrolase (rxn01962_c), EC 3.6.1.-, 3.6.1.19, 3.6.1.66
   XTP + H2O -> PPi + 2 H+ + XMP  (cytosol)
   Genes: ntr:B0W44_04475 or sgw:D7D53_07255

64. Bis(5'-Nucleosyl)-Tetraphosphatase (Asymmetrical) (rxn32324_c), EC 3.6.1.17
   GppppG + H2O -> GTP + H+ + GMP  (cytosol)
   Genes: ttn:TTX_1445

65. Urate,Nadh:Oxygen Oxidoreductase (5-Hydroxyisourate Forming) (rxn16356_c), EC 1.14.13.113
   Urate + NADH + O2 + H+ -> 5-Hydroxyisourate + H2O + NAD  (cytosol)
   Genes: kgy:EHF36_08190